A KEGG organism pathway
Organism: Gottschalkia acidurici (Prokaryotes > Bacteria > other Bacillota > Gottschalkia)
Genes are placed on KEGG's reference pathway by orthology. The organism may not use every step.

Reactions:
* Formamide => Ammonia. Formamide + H2O <=> Formate + Ammonia (R00524, EC 3.5.1.49). Catalysed by formamidase: Curi_c07590.
* L-Aspartate => L-Asparagine. ATP + L-Aspartate + Ammonia <=> AMP + Diphosphate + L-Asparagine (R00483, EC 6.3.1.1). Catalysed by aspartate--ammonia ligase: asnA (Curi_c12490).
* Glycine <=> L-Serine. 5,10-Methylenetetrahydrofolate + Glycine + H2O <=> Tetrahydrofolate + L-Serine (R00945, EC 2.1.2.1). Catalysed by glycine hydroxymethyltransferase: glyA (Curi_c17240).

This pathway is Cyanoamino acid metabolism - Gottschalkia acidurici.
KEGG pathway cad00460
Class: Metabolism > Metabolism of other amino acids
